Organism: Camarhynchus parvulus. Proteins placed by automatic annotation (unreviewed entries).

Sub-pathway: N-acetylputrescine from putrescine
Step 1 of 1: diamine N-acetyltransferase (EC 2.3.1.57). Genes: SAT1 (A0A8C3MSR4)
  an alkane-alpha,omega-diamine + acetyl-CoA = an N-acetylalkane-alpha,omega-diamine + CoA + H(+) [RHEA:11116]
  spermidine + acetyl-CoA = N(1)-acetylspermidine + CoA + H(+) [RHEA:28150]
  spermine + acetyl-CoA = N(1)-acetylspermine + CoA + H(+) [RHEA:33099]

Pathway: putrescine degradation (amine and polyamine degradation) in Camarhynchus parvulus.
